L-histidine degradation into L-glutamate in Nocardiopsis aegyptia

Class: Amino-acid degradation. Proteins placed by automatic annotation (unreviewed entries).

Sub-pathway: N-formimidoyl-L-glutamate from L-histidine
Step 1 of 3: histidine ammonia-lyase (EC 4.3.1.3). Genes: HNR10_005239 (A0A7Z0ES97)
  L-histidine = trans-urocanate + NH4(+) [RHEA:21232]
Step 2 of 3: urocanate hydratase (EC 4.2.1.49). Genes: hutU (HNR10_005240, A0A7Z0ESI7)
  4-imidazolone-5-propanoate = trans-urocanate + H2O [RHEA:13101]
Step 3 of 3: imidazolonepropionase (EC 3.5.2.7). Genes: hutI (HNR10_005243, A0A7Z0ESZ2)
  4-imidazolone-5-propanoate + H2O = N-formimidoyl-L-glutamate [RHEA:23660]
